EMBL GEMs Campylobacter cuniculorum DSM 23162 LMG 24588: Transport
Organism: Campylobacter cuniculorum DSM 23162 LMG 24588
42 reactions and 37 genes.
The model file names no subsystems; reactions are grouped by the subsystem or pathway that their identifiers have in BiGG, VMH, KEGG or MetaCyc, so a group may be only a fragment of its pathway.

reaction | equation | compartment | EC | gene rule | PMID
2PGLYCt6: 2 Phosphoglycolate transport inout via proton symport | H+ [extracellular space] + 2-Phosphoglycolate [extracellular space] <=> 2-Phosphoglycolate [cytosol] + H+ [cytosol] | several | - | - | -
ABTt_1: L arabinitol transport via passive diffusion | L Arabinitol [extracellular space] <=> L Arabinitol [cytosol] | several | - | - | -
ALAabc: L-alanine transport via ABC system | ATP [cytosol] + H2O [cytosol] + L-Alanine [extracellular space] => ADP [cytosol] + L-Alanine [cytosol] + H+ [cytosol] + Phosphate [cytosol] | several | - | WP_027305390.1 and WP_027305391.1 and WP_027305392.1 and WP_027305393.1 and WP_027305394.1 | -
ASNt2r: L asparagine reversible transport via proton symport | L-Asparagine [extracellular space] + H+ [extracellular space] <=> L-Asparagine [cytosol] + H+ [cytosol] | several | - | WP_027306246.1 | -
ASPt2r: L aspartate reversible transport via proton symport | L-Aspartate [extracellular space] + H+ [extracellular space] <=> L-Aspartate [cytosol] + H+ [cytosol] | several | - | WP_027306246.1 | -
CD2t4: Cadminum transport out via antiport | Cadmium [cytosol] + H+ [extracellular space] + Potassium [extracellular space] => H+ [cytosol] + Potassium [cytosol] + Cadmium [extracellular space] | several | - | WP_027305700.1 | -
Cut1: Copper export via ATPase | ATP [cytosol] + Cu2+ [cytosol] + H2O [cytosol] => ADP [cytosol] + H+ [cytosol] + Phosphate [cytosol] + Cu2+ [extracellular space] | several | 3.6.3.4 | WP_027306261.1 | -
CYSGLYt2ir: Cys Gly transport in via symport | Cys-Gly [extracellular space] + H+ [extracellular space] => Cys-Gly [cytosol] + H+ [cytosol] | several | - | - | -
DALAt2r: D-alanine transport via proton symport | D-Alanine [extracellular space] + H+ [extracellular space] <=> D-Alanine [cytosol] + H+ [cytosol] | several | - | WP_085296648.1 | -
DDCAt2pp: Dodecanoate transport via proton symport | Dodecanoate (n-C12:0) [periplasm] + H+ [periplasm] => Dodecanoate (n-C12:0) [cytosol] + H+ [cytosol] | several | - | - | -
FE2abc: Iron (II) transport via ABC system | ATP [cytosol] + H2O [cytosol] + Fe2+ [extracellular space] => ADP [cytosol] + Fe2+ [cytosol] + H+ [cytosol] + Phosphate [cytosol] | several | - | WP_027305710.1 | -
FUMt2r: Fumarate reversible transport via symport | Fumarate [extracellular space] + H+ [extracellular space] <=> Fumarate [cytosol] + H+ [cytosol] | several | - | WP_027306256.1 or WP_085296673.1 | -
GALt2: D galactose transport in via proton symport | D-Galactose [extracellular space] + H+ [extracellular space] => D-Galactose [cytosol] + H+ [cytosol] | several | - | WP_027306499.1 | -
GLNabc: L-glutamine transport via ABC system | ATP [cytosol] + H2O [cytosol] + L-Glutamine [extracellular space] => ADP [cytosol] + L-Glutamine [cytosol] + H+ [cytosol] + Phosphate [cytosol] | several | 3.6.3.21 | (WP_027305484.1 and WP_027305485.1 and WP_027306352.1) or (WP_027305035.1 and WP_027305036.1 and WP_027305037.1 and WP_027306187.1) or (WP_027306348.1 and WP_027306349.1 and WP_027306350.1 and WP_027306351.1) | -
GLUt2r: L glutamate transport via proton symport  reversible | L-Glutamate [extracellular space] + H+ [extracellular space] <=> L-Glutamate [cytosol] + H+ [cytosol] | several | - | WP_027305620.1 | -
GLUt4: Na+/glutamate symport | L-Glutamate [extracellular space] + Sodium [extracellular space] => L-Glutamate [cytosol] + Sodium [cytosol] | several | - | WP_027305620.1 | -
GLYBt2r: Glycine betaine transport via proton symport, reversible | Glycine betaine [extracellular space] + H+ [extracellular space] <=> Glycine betaine [cytosol] + H+ [cytosol] | several | - | - | -
HDCAt2pp: Hexadecanoate transport via proton symport | H+ [periplasm] + Hexadecanoate (n-C16:0) [periplasm] => H+ [cytosol] + Hexadecanoate (n-C16:0) [cytosol] | several | - | WP_027305366.1 | -
HPACt2r: Ydroxyphenylacetate transport in via proton symporter | H+ [extracellular space] + 4-Hydroxyphenylacetate [extracellular space] <=> H+ [cytosol] + 4-Hydroxyphenylacetate [cytosol] | several | - | - | -
ILEabc: L-isoleucine transport via ABC system | ATP [cytosol] + H2O [cytosol] + L-Isoleucine [extracellular space] => ADP [cytosol] + H+ [cytosol] + L-Isoleucine [cytosol] + Phosphate [cytosol] | several | - | WP_027305390.1 and WP_027305391.1 and WP_027305392.1 and WP_027305393.1 and WP_027305394.1 | -
ILEt2r: L isoleucine reversible transport via proton symport | H+ [extracellular space] + L-Isoleucine [extracellular space] <=> H+ [cytosol] + L-Isoleucine [cytosol] | several | - | WP_027306400.1 and WP_035175999.1 | -
LEUabc: L-leucine transport via ABC system | ATP [cytosol] + H2O [cytosol] + L-Leucine [extracellular space] => ADP [cytosol] + H+ [cytosol] + L-Leucine [cytosol] + Phosphate [cytosol] | several | - | WP_027305390.1 and WP_027305391.1 and WP_027305392.1 and WP_027305393.1 and WP_027305394.1 | -
LEUt2r: L leucine reversible transport via proton symport | H+ [extracellular space] + L-Leucine [extracellular space] <=> H+ [cytosol] + L-Leucine [cytosol] | several | - | WP_027306400.1 and WP_035175999.1 | -
MALt2r: L malate reversible transport via proton symport | H+ [extracellular space] + L-Malate [extracellular space] <=> H+ [cytosol] + L-Malate [cytosol] | several | - | WP_027306246.1 or WP_027306256.1 or WP_085296673.1 | -
MALtpp: Malate transport via diffusion (periplasm to cytosol) | H+ [periplasm] + L-Malate [periplasm] <=> H+ [cytosol] + L-Malate [cytosol] | several | - | - | -
METabc: L-methionine transport via ABC system | ATP [cytosol] + H2O [cytosol] + L-Methionine [extracellular space] => ADP [cytosol] + H+ [cytosol] + L-Methionine [cytosol] + Phosphate [cytosol] | several | - | (WP_027306456.1 and WP_027306457.1 and WP_027306458.1) or (WP_027305483.1 and WP_027305484.1 and WP_027305485.1 and WP_027306352.1) | -
METSabc: L methionine S oxide transport via ABC system | ATP [cytosol] + H2O [cytosol] + L Methionine S oxide [extracellular space] => ADP [cytosol] + H+ [cytosol] + Phosphate [cytosol] + L Methionine S oxide [cytosol] | several | - | (WP_027306456.1 and WP_027306457.1 and WP_027306458.1) or (WP_027305483.1 and WP_027305484.1 and WP_027305485.1 and WP_027306352.1) | -
MG2abc: Magnesium transport via ABC system | ATP [cytosol] + H2O [cytosol] + Magnesium [extracellular space] => ADP [cytosol] + H+ [cytosol] + Magnesium [cytosol] + Phosphate [cytosol] | several | 3.6.3.2 | - | -
NAt3_2: Sodium proton antiporter (H:NA is 2) | Sodium [cytosol] + 2 H+ [extracellular space] => 2 H+ [cytosol] + Sodium [extracellular space] | several | - | WP_027304986.1 | -
NIabc: Nickel transport via ABC system | ATP [cytosol] + H2O [cytosol] + Nickel [extracellular space] => ADP [cytosol] + H+ [cytosol] + Nickel [cytosol] + Phosphate [cytosol] | several | 3.6.3.24 | - | -
OCDCAt2pp: Octadecanoate transport via proton symport | H+ [periplasm] + Octadecanoate (n-C18:0) [periplasm] => H+ [cytosol] + Octadecanoate (n-C18:0) [cytosol] | several | - | - | -
OCDCEAt2pp: Octadecenoate transport via proton symport | H+ [periplasm] + Octadecenoate (n-C18:1) [periplasm] => H+ [cytosol] + Octadecenoate (n-C18:1) [cytosol] | several | - | - | -
PIabc: Phosphate transport via ABC system | ATP [cytosol] + H2O [cytosol] + Phosphate [extracellular space] => ADP [cytosol] + H+ [cytosol] + 2 Phosphate [cytosol] | several | 3.6.3.27 | WP_027306316.1 | -
PIt7: Phosphate transport in/out via three Na+ symporter | 3 Sodium [extracellular space] + Phosphate [extracellular space] => 3 Sodium [cytosol] + Phosphate [cytosol] | several | - | WP_084483657.1 | -
St: Sulfur diffusion | Sulfur [extracellular space] <=> Sulfur [cytosol] | several | - | none (spontaneous) | -
SUCCt2b: Succinate efflux via proton symport | H+ [cytosol] + Succinate [cytosol] => H+ [extracellular space] + Succinate [extracellular space] | several | - | WP_027306019.1 | -
TARTRt7: Tartrate/succinate antiporter | Succinate [cytosol] + L-tartrate [extracellular space] <=> L-tartrate [cytosol] + Succinate [extracellular space] | several | - | WP_027305895.1 | -
THMDt2: Thymidine transport in via proton symport | H+ [extracellular space] + Thymidine [extracellular space] => H+ [cytosol] + Thymidine [cytosol] | several | - | - | -
TTDCAt2pp: Tetradecanoate transport via proton symport | H+ [periplasm] + Tetradecanoate (n-C14:0) [periplasm] => H+ [cytosol] + Tetradecanoate (n-C14:0) [cytosol] | several | - | - | -
VALabc: L-valine transport via ABC system | ATP [cytosol] + H2O [cytosol] + L-Valine [extracellular space] => ADP [cytosol] + H+ [cytosol] + Phosphate [cytosol] + L-Valine [cytosol] | several | - | WP_027305390.1 and WP_027305391.1 and WP_027305392.1 and WP_027305393.1 and WP_027305394.1 | -
VALt2r: L valine reversible transport via proton symport | H+ [extracellular space] + L-Valine [extracellular space] <=> H+ [cytosol] + L-Valine [cytosol] | several | - | WP_027306400.1 and WP_035175999.1 | -
ZN2t4: Zinc transport out via antiport | Zinc [cytosol] + H+ [extracellular space] + Potassium [extracellular space] => H+ [cytosol] + Potassium [cytosol] + Zinc [extracellular space] | several | - | WP_027305700.1 | -

Genes: WP_027305390.1, WP_027305391.1, WP_027305392.1, WP_027305393.1, WP_027305394.1, WP_027306246.1, WP_027305700.1, WP_027306261.1, WP_085296648.1, WP_027305710.1, WP_027306256.1, WP_085296673.1, WP_027306499.1, WP_027305484.1, WP_027305485.1, WP_027306352.1, WP_027305035.1, WP_027305036.1, WP_027305037.1, WP_027306187.1, WP_027306348.1, WP_027306349.1, WP_027306350.1, WP_027306351.1, WP_027305620.1, WP_027305366.1, WP_027306400.1, WP_035175999.1, WP_027306456.1, WP_027306457.1, WP_027306458.1, WP_027305483.1, WP_027304986.1, WP_027306316.1, WP_084483657.1, WP_027306019.1, WP_027305895.1